One subsystem of EMBL GEMs Anaerobium acetethylicum GluBS11, a genome-scale metabolic model of Anaerobium acetethylicum GluBS11: 107 reactions and 40 genes.
The model file names no subsystems; reactions are grouped by the subsystem or pathway that their identifiers have in BiGG, VMH, KEGG or MetaCyc, so a group may be only a fragment of its pathway.

- Acetoacetyl-ACP + H+ + NADPH <=> (3R)-3-Hydroxyacyl-[acyl-carrier protein] + NADP+ in the cytosol. 3-oxoacyl-[acyl-carrier-protein] reductase (n-C4:0) (EC 1.1.1.100), encoded by WP_091229834.1 or WP_091233525.1 or WP_091234933.1 or WP_091236233.1.
- (3R)-3-Hydroxyacyl-[acyl-carrier protein] => But-2-enoyl-[acyl-carrier protein] + H2O in the cytosol. 3-hydroxyacyl-[acyl-carrier-protein] dehydratase (n-C4:0) (EC 4.2.1.58), encoded by WP_091234939.1.
- But-2-enoyl-[acyl-carrier protein] + H+ + NADH => Butyryl-ACP (n-C4:0ACP) + NAD+ in the cytosol. Enoyl-[acyl-carrier-protein] reductase (NADH) (n-C4:0) (EC 2.3.1.-), encoded by WP_091234930.1.
- Butyryl-ACP (n-C4:0ACP) + H+ + Malonyl-[acyl-carrier protein] => 3-Oxohexanoyl-[acyl-carrier protein] + Acyl carrier protein + CO2 in the cytosol. 3-oxoacyl-[acyl-carrier-protein] synthase (n-C6:0) (EC 2.3.1.86), encoded by WP_091234912.1 or WP_091234935.1.
- 3-Oxohexanoyl-[acyl-carrier protein] + H+ + NADPH <=> (R)-3-Hydroxyhexanoyl-[acyl-carrier protein] + NADP+ in the cytosol. 3-oxoacyl-[acyl-carrier-protein] reductase (n-C6:0) (EC 2.3.1.86), encoded by WP_091229834.1 or WP_091233525.1 or WP_091234933.1 or WP_091236233.1.
- (R)-3-Hydroxyhexanoyl-[acyl-carrier protein] => H2O + Trans-Hex-2-enoyl-[acyl-carrier protein] in the cytosol. 3-hydroxyacyl-[acyl-carrier-protein] dehydratase (n-C6:0) (EC 4.2.1.59), encoded by WP_091234939.1.
- H+ + NADH + Trans-Hex-2-enoyl-[acyl-carrier protein] => Hexanoyl-ACP (n-C6:0ACP) + NAD+ in the cytosol. Enoyl-[acyl-carrier-protein] reductase (NADH) (n-C6:0) (EC 2.3.1.-), encoded by WP_091234930.1.
- H+ + Hexanoyl-ACP (n-C6:0ACP) + Malonyl-[acyl-carrier protein] => 3-Oxooctanoyl-[acyl-carrier protein] + Acyl carrier protein + CO2 in the cytosol. 3-oxoacyl-[acyl-carrier-protein] synthase (n-C8:0) (EC 2.3.1.86), encoded by WP_091234912.1 or WP_091234935.1.
- 3-Oxooctanoyl-[acyl-carrier protein] + H+ + NADPH <=> (R)-3-Hydroxyoctanoyl-[acyl-carrier protein] + NADP+ in the cytosol. 3-oxoacyl-[acyl-carrier-protein] reductase (n-C8:0) (EC 2.3.1.86), encoded by WP_091229834.1 or WP_091233525.1 or WP_091234933.1 or WP_091236233.1.
- (R)-3-Hydroxyoctanoyl-[acyl-carrier protein] => H2O + Trans-Oct-2-enoyl-[acyl-carrier protein] in the cytosol. 3-hydroxyacyl-[acyl-carrier-protein] dehydratase (n-C8:0) (EC 4.2.1.59), encoded by WP_091234939.1.
- H+ + NADH + Trans-Oct-2-enoyl-[acyl-carrier protein] => NAD+ + Octanoyl-ACP (n-C8:0ACP) in the cytosol. Enoyl-[acyl-carrier-protein] reductase (NADH) (n-C8:0) (EC 2.3.1.-), encoded by WP_091234930.1.
- H+ + Malonyl-[acyl-carrier protein] + Octanoyl-ACP (n-C8:0ACP) => 3-Oxodecanoyl-[acyl-carrier protein] + Acyl carrier protein + CO2 in the cytosol. 3-oxoacyl-[acyl-carrier-protein] synthase (n-C10:0) (EC 2.3.1.86), encoded by WP_091234912.1 or WP_091234935.1.
- 3-Oxodecanoyl-[acyl-carrier protein] + H+ + NADPH <=> (R)-3-Hydroxydecanoyl-[acyl-carrier protein] + NADP+ in the cytosol. 3-oxoacyl-[acyl-carrier-protein] reductase (n-C10:0) (EC 2.3.1.86), encoded by WP_091229834.1 or WP_091233525.1 or WP_091234933.1 or WP_091236233.1.
- (R)-3-Hydroxydecanoyl-[acyl-carrier protein] => H2O + Trans-Dec-2-enoyl-[acyl-carrier protein] in the cytosol. 3-hydroxyacyl-[acyl-carrier-protein] dehydratase (n-C10:0) (EC 4.2.1.59), encoded by WP_091234939.1.
- H+ + NADH + Trans-Dec-2-enoyl-[acyl-carrier protein] => Decanoyl-ACP (n-C10:0ACP) + NAD+ in the cytosol. Enoyl-[acyl-carrier-protein] reductase (NADH) (n-C10:0) (EC 2.3.1.-), encoded by WP_091234930.1.
- Decanoyl-ACP (n-C10:0ACP) + H+ + Malonyl-[acyl-carrier protein] => 3-Oxododecanoyl-[acyl-carrier protein] + Acyl carrier protein + CO2 in the cytosol. 3-oxoacyl-[acyl-carrier-protein] synthase (n-C12:0) (EC 2.3.1.86), encoded by WP_091234912.1 or WP_091234935.1.
- 3-Oxododecanoyl-[acyl-carrier protein] + H+ + NADPH <=> (R)-3-Hydroxydodecanoyl-[acyl-carrier protein] + NADP+ in the cytosol. 3-oxoacyl-[acyl-carrier-protein] reductase (n-C12:0) (EC 2.3.1.86), encoded by WP_091229834.1 or WP_091233525.1 or WP_091234933.1 or WP_091236233.1.
- (R)-3-Hydroxydodecanoyl-[acyl-carrier protein] => H2O + Trans-Dodec-2-enoyl-[acyl-carrier protein] in the cytosol. 3-hydroxyacyl-[acyl-carrier-protein] dehydratase (n-C12:0) (EC 4.2.1.59), encoded by WP_091234939.1.
- H+ + NADH + Trans-Dodec-2-enoyl-[acyl-carrier protein] => Dodecanoyl-ACP (n-C12:0ACP) + NAD+ in the cytosol. Enoyl-[acyl-carrier-protein] reductase (NADH) (n-C12:0) (EC 2.3.1.-), encoded by WP_091234930.1.
- Dodecanoyl-ACP (n-C12:0ACP) + H+ + Malonyl-[acyl-carrier protein] => 3-Oxotetradecanoyl-[acyl-carrier protein] + Acyl carrier protein + CO2 in the cytosol. 3-oxoacyl-[acyl-carrier-protein] synthase (n-C14:0) (EC 2.3.1.86), encoded by WP_091234912.1 or WP_091234935.1.
- 3-Oxotetradecanoyl-[acyl-carrier protein] + H+ + NADPH <=> (R)-3-Hydroxytetradecanoyl-[acyl-carrier protein] + NADP+ in the cytosol. 3-oxoacyl-[acyl-carrier-protein] reductase (n-C14:0) (EC 2.3.1.86), encoded by WP_091229834.1 or WP_091233525.1 or WP_091234933.1 or WP_091236233.1.
- (R)-3-Hydroxytetradecanoyl-[acyl-carrier protein] => H2O + Trans-Tetradec-2-enoyl-[acyl-carrier protein] in the cytosol. 3-hydroxyacyl-[acyl-carrier-protein] dehydratase (n-C14:0) (EC 4.2.1.59), encoded by WP_091234939.1.
- H+ + NADH + Trans-Tetradec-2-enoyl-[acyl-carrier protein] => Myristoyl-ACP (n-C14:0ACP) + NAD+ in the cytosol. Enoyl-[acyl-carrier-protein] reductase (NADH) (n-C14:0) (EC 2.3.1.-), encoded by WP_091234930.1.
- H+ + Malonyl-[acyl-carrier protein] + Myristoyl-ACP (n-C14:0ACP) => 3-Oxohexadecanoyl-[acyl-carrier protein] + Acyl carrier protein + CO2 in the cytosol. 3-oxoacyl-[acyl-carrier-protein] synthase (n-C16:0) (EC 2.3.1.86), encoded by WP_091234912.1 or WP_091234935.1.
- 3-Oxohexadecanoyl-[acyl-carrier protein] + H+ + NADPH <=> R-3-hydroxypalmitoyl-[acyl-carrier protein] + NADP+ in the cytosol. 3-oxoacyl-[acyl-carrier-protein] reductase (n-C16:0) (EC 2.3.1.86), encoded by WP_091229834.1 or WP_091233525.1 or WP_091234933.1 or WP_091236233.1.
- R-3-hydroxypalmitoyl-[acyl-carrier protein] => H2O + Trans-Hexadec-2-enoyl-[acyl-carrier protein] in the cytosol. 3-hydroxyacyl-[acyl-carrier-protein] dehydratase (n-C16:0) (EC 4.2.1.59), encoded by WP_091234939.1.
- H+ + NADH + Trans-Hexadec-2-enoyl-[acyl-carrier protein] => NAD+ + Palmitoyl-ACP (n-C16:0ACP) in the cytosol. Enoyl-[acyl-carrier-protein] reductase (NADH) (n-C16:0) (EC 1.3.1.9), encoded by WP_091234930.1.
- H+ + Malonyl-[acyl-carrier protein] + Palmitoyl-ACP (n-C16:0ACP) => 3-Oxooctadecanoyl-[acyl-carrier protein] + Acyl carrier protein + CO2 in the cytosol. 3-oxoacyl-[acyl-carrier-protein] synthase (n-C18:0) (EC 2.3.1.41), encoded by WP_091234912.1 or WP_091234935.1.
- 3-Oxooctadecanoyl-[acyl-carrier protein] + H+ + NADPH <=> (R)-3-Hydroxyoctadecanoyl-[acyl-carrier protein] + NADP+ in the cytosol. 3-oxoacyl-[acyl-carrier-protein] reductase (n-C18:0) (EC 1.1.1.100), encoded by WP_091229834.1 or WP_091233525.1 or WP_091234933.1 or WP_091236233.1.
- (R)-3-Hydroxyoctadecanoyl-[acyl-carrier protein] => H2O + Trans-octadec-2-enoyl-[acyl-carrier protein] in the cytosol. 3-hydroxyacyl-[acyl-carrier-protein] dehydratase (n-C18:0) (EC 4.2.1.61), encoded by WP_091234939.1.
- H+ + NADH + Trans-octadec-2-enoyl-[acyl-carrier protein] => NAD+ + Octadecanoyl-ACP (n-C18:0ACP) in the cytosol. Enoyl-[acyl-carrier-protein] reductase (NADH) (n-C18:0) (EC 1.3.1.9), encoded by WP_091234930.1.
- Acyl carrier protein + ATP + Tetradecanoate (n-C14:0) => AMP + Myristoyl-ACP (n-C14:0ACP) + Diphosphate in the cytosol. Acyl-[acyl-carrier-protein] synthetase (n-C14:0) (EC 6.2.1.20), no gene assigned.
- Acyl carrier protein + ATP + Tetradecenoate (n-C14:1) => AMP + Diphosphate + Cis-tetradec-7-enoyl-[acyl-carrier protein] (n-C14:1) in the cytosol. Acyl-[acyl-carrier-protein] synthetase  (n-C14:1) (EC 6.2.1.20), no gene assigned.
- H+ + Malonyl-[acyl-carrier protein] + Cis-tetradec-7-enoyl-[acyl-carrier protein] (n-C14:1) => 3-oxo-cis-palm-9-eoyl-[acyl-carrier protein] + Acyl carrier protein + CO2 in the cytosol. 3-oxoacyl-[acyl-carrier-protein] synthase (n-C16:1) (EC 2.3.1.41), encoded by WP_091234912.1 or WP_091234935.1.
- 3-oxo-cis-palm-9-eoyl-[acyl-carrier protein] + H+ + NADPH => (R)-3-hydroxy-cis-palm-9-eoyl-[acyl-carrier protein] + NADP+ in the cytosol. 3-oxoacyl-[acyl-carrier-protein] reductase (n-C16:1) (EC 1.1.1.100), encoded by WP_091229834.1 or WP_091233525.1 or WP_091234933.1 or WP_091236233.1.
- (R)-3-hydroxy-cis-palm-9-eoyl-[acyl-carrier protein] => H2O + Trans-3-cis-9-palmitoleoyl-[acyl-carrier protein] in the cytosol. 3-hydroxyacyl-[acyl-carrier-protein] dehydratase (n-C16:1) (EC 4.2.1.61), encoded by WP_091234939.1.
- H+ + NADH + Trans-3-cis-9-palmitoleoyl-[acyl-carrier protein] => Cis-hexadec-9-enoyl-[acyl-carrier protein] (n-C16:1) + NAD+ in the cytosol. Enoyl-[acyl-carrier-protein] reductase (NADH) (n-C16:1) (EC 1.3.1.9), encoded by WP_091234930.1.
- H+ + Cis-hexadec-9-enoyl-[acyl-carrier protein] (n-C16:1) + Malonyl-[acyl-carrier protein] => 3-oxo-cis-vacc-11-enoyl-[acyl-carrier protein] + Acyl carrier protein + CO2 in the cytosol. 3-oxoacyl-[acyl-carrier-protein] synthase (n-C18:1) (EC 2.3.1.179), encoded by WP_091234912.1 or WP_091234935.1.
- 3-oxo-cis-vacc-11-enoyl-[acyl-carrier protein] + H+ + NADPH => (R)-3-hydroxy-cis-vacc-11-enoyl-[acyl-carrier protein] + NADP+ in the cytosol. 3-oxoacyl-[acyl-carrier-protein] reductase (n-C18:1) (EC 1.1.1.100), encoded by WP_091229834.1 or WP_091233525.1 or WP_091234933.1 or WP_091236233.1.
- (R)-3-hydroxy-cis-vacc-11-enoyl-[acyl-carrier protein] => H2O + Trans-3-cis-11-vacceoyl-[acyl-carrier protein] in the cytosol. 3-hydroxyacyl-[acyl-carrier-protein] dehydratase (n-C18:1) (EC 4.2.1.61), encoded by WP_091234939.1.
- H+ + NADH + Trans-3-cis-11-vacceoyl-[acyl-carrier protein] => NAD+ + Cis-octadec-11-enoyl-[acyl-carrier protein] (n-C18:1) in the cytosol. Enoyl-[acyl-carrier-protein] reductase (NADH) (n-C18:1) (EC 1.3.1.9), encoded by WP_091234930.1.
- Acyl carrier protein + ATP + Hexadecanoate (n-C16:0) => AMP + Palmitoyl-ACP (n-C16:0ACP) + Diphosphate in the cytosol. Acyl-[acyl-carrier-protein] synthetase  (n-C16:0) (EC 6.2.1.20), no gene assigned.
- Acyl carrier protein + ATP + Hexadecenoate (n-C16:1) => AMP + Cis-hexadec-9-enoyl-[acyl-carrier protein] (n-C16:1) + Diphosphate in the cytosol. Acyl-[acyl-carrier-protein] synthetase  (n-C16:1), no gene assigned.
- Acyl carrier protein + ATP + Octadecanoate (n-C18:0) => AMP + Octadecanoyl-ACP (n-C18:0ACP) + Diphosphate in the cytosol. Acyl-[acyl-carrier-protein] synthetase  (n-C18:0) (EC 6.2.1.20), no gene assigned.
- Acyl carrier protein + ATP + Decanoate (n-C10:0) => AMP + Decanoyl-ACP (n-C10:0ACP) + Diphosphate in the cytosol. Acyl-[acyl-carrier-protein] synthetase  (n-C10:0) (EC 6.2.1.20), no gene assigned.
- Trans-Dec-2-enoyl-[acyl-carrier protein] <=> Cis-dec-3-enoyl-[acyl-carrier protein] (n-C10:1) in the cytosol. Trans-2-decenoyl-ACP isomerase, no gene assigned.
- Cis-dec-3-enoyl-[acyl-carrier protein] (n-C10:1) + H+ + Malonyl-[acyl-carrier protein] => 3-oxo-cis-dodec-5-enoyl-[acyl-carrier protein] + Acyl carrier protein + CO2 in the cytosol. 3-oxoacyl-[acyl-carrier-protein] synthase (n-C12:1) (EC 2.3.1.41), encoded by WP_091234912.1 or WP_091234935.1.
- 3-oxo-cis-dodec-5-enoyl-[acyl-carrier protein] + H+ + NADPH => (R)-3-hydroxy-cis-dodec-5-enoyl-[acyl-carrier protein] + NADP+ in the cytosol. 3-oxoacyl-[acyl-carrier-protein] reductase (n-C12:1) (EC 1.1.1.100), encoded by WP_091229834.1 or WP_091233525.1 or WP_091234933.1 or WP_091236233.1.
- (R)-3-hydroxy-cis-dodec-5-enoyl-[acyl-carrier protein] => H2O + Trans-3-cis-5-dodecenoyl-[acyl-carrier protein] in the cytosol. 3-hydroxyacyl-[acyl-carrier-protein] dehydratase (n-C12:1) (EC 4.2.1.61), encoded by WP_091234939.1.
- H+ + NADH + Trans-3-cis-5-dodecenoyl-[acyl-carrier protein] => Cis-dodec-5-enoyl-[acyl-carrier protein] (n-C12:1) + NAD+ in the cytosol. Enoyl-[acyl-carrier-protein] reductase (NADH) (n-C12:1) (EC 1.3.1.9), encoded by WP_091234930.1.
- Cis-dodec-5-enoyl-[acyl-carrier protein] (n-C12:1) + H+ + Malonyl-[acyl-carrier protein] => 3-oxo-cis-myristol-7-eoyl-[acyl-carrier protein] + Acyl carrier protein + CO2 in the cytosol. 3-oxoacyl-[acyl-carrier-protein] synthase (n-C14:1) (EC 2.3.1.41), encoded by WP_091234912.1 or WP_091234935.1.
- 3-oxo-cis-myristol-7-eoyl-[acyl-carrier protein] + H+ + NADPH => (R)-3-hydroxy-cis-myristol-7-eoyl-[acyl-carrier protein] + NADP+ in the cytosol. 3-oxoacyl-[acyl-carrier-protein] reductase (n-C14:1) (EC 1.1.1.100), encoded by WP_091229834.1 or WP_091233525.1 or WP_091234933.1 or WP_091236233.1.
- (R)-3-hydroxy-cis-myristol-7-eoyl-[acyl-carrier protein] => H2O + Trans-3-cis-7-myristoleoyl-[acyl-carrier protein] in the cytosol. 3-hydroxyacyl-[acyl-carrier-protein] dehydratase (n-C14:1) (EC 4.2.1.61), encoded by WP_091234939.1.
- H+ + NADH + Trans-3-cis-7-myristoleoyl-[acyl-carrier protein] => NAD+ + Cis-tetradec-7-enoyl-[acyl-carrier protein] (n-C14:1) in the cytosol. Enoyl-[acyl-carrier-protein] reductase (NADH) (n-C14:1) (EC 1.3.1.9), encoded by WP_091234930.1.
- 2 D-Alanine + ATP <=> ADP + D-Alanyl-D-alanine + H+ + Phosphate in the cytosol. D-alanine-D-alanine ligase (reversible) (EC 6.3.2.4), encoded by WP_091228903.1.
- D-Alanyl-D-alanine + ATP + UDP-N-acetylmuramoyl-L-alanyl-D-gamma-glutamyl-meso-2,6-diaminopimelate => ADP + H+ + Phosphate + UDP-N-acetylmuramoyl-L-alanyl-D-glutamyl-meso-2,6-diaminopimeloyl-D-alanyl-D-alanine in the cytosol. UDP-N-acetylmuramoyl-L-alanyl-D-glutamyl-meso-2,6-diaminopimeloyl-D-alanyl-D-alanine synthetase (EC 6.3.2.10), encoded by WP_091229886.1.
- Undecaprenyl phosphate + UDP-N-acetylmuramoyl-L-alanyl-D-glutamyl-meso-2,6-diaminopimeloyl-D-alanyl-D-alanine => Undecaprenyl-diphospho-N-acetylmuramoyl-L-alanyl-D-glutamyl-meso-2,6-diaminopimeloyl-D-alanyl-D-alanine + UMP in the cytosol. Phospho-N-acetylmuramoyl-pentapeptide-transferase (meso-2,6-diaminopimelate) (EC 2.7.8.13), encoded by WP_091234831.1.
- UDP-N-acetyl-D-glucosamine + Undecaprenyl-diphospho-N-acetylmuramoyl-L-alanyl-D-glutamyl-meso-2,6-diaminopimeloyl-D-alanyl-D-alanine => H+ + Undecaprenyl-diphospho-N-acetylmuramoyl-(N-acetylglucosamine)-L-ala-D-glu-meso-2,6-diaminopimeloyl-D-ala-D-ala + UDP in the cytosol. UDP-N-acetylglucosamine-N-acetylmuramyl-(pentapeptide)pyrophosphoryl-undecaprenol N-acetylglucosamine transferase (EC 2.4.1.227), encoded by WP_091231491.1.
- ATP [cytosol] + CoA [cytosol] + Decanoate (n-C10:0) [periplasm] + H+ [periplasm] => AMP [cytosol] + Decanoyl-CoA (n-C10:0CoA) [cytosol] + H+ [cytosol] + Diphosphate [cytosol]. Fatty-acid-CoA ligase (decanoate transport via vectoral Co-A coupling), encoded by WP_091231091.1 or WP_091236811.1.
- Decanoyl-CoA (n-C10:0CoA) + H2O => CoA + Decanoate (n-C10:0) + H+ in the cytosol. Fatty-acid-CoA thioesterase (decanoate) (EC 3.1.2.2), no gene assigned.
- ATP [cytosol] + CoA [cytosol] + Dodecanoate (n-C12:0) [periplasm] + H+ [periplasm] => AMP [cytosol] + Dodecanoyl-CoA (n-C12:0CoA) [cytosol] + H+ [cytosol] + Diphosphate [cytosol]. Fatty-acid-CoA ligase (dodecanoate transport via vectoral Co-A coupling), encoded by WP_091231091.1 or WP_091236811.1.
- ATP [cytosol] + CoA [cytosol] + H+ [periplasm] + Tetradecanoate (n-C14:0) [periplasm] => AMP [cytosol] + H+ [cytosol] + Diphosphate [cytosol] + Tetradecanoyl-CoA (n-C14:0CoA) [cytosol]. Fatty-acid-CoA ligase (tetradecanoate transport via vectoral Co-A coupling), encoded by WP_091231091.1 or WP_091236811.1.
- H2O + Tetradecanoyl-CoA (n-C14:0CoA) => CoA + H+ + Tetradecanoate (n-C14:0) in the cytosol. Fatty-acid-CoA thioesterase (tetradecanoate) (EC 3.1.2.2), encoded by WP_091235024.1.
- ATP [cytosol] + CoA [cytosol] + H+ [periplasm] + Tetradecenoate (n-C14:1) [periplasm] => AMP [cytosol] + H+ [cytosol] + Diphosphate [cytosol] + Tetradecenoyl-CoA (n-C14:1CoA) [cytosol]. Fatty-acid-CoA ligase (tetradecenoate transport via vectoral Co-A coupling), encoded by WP_091231091.1 or WP_091236811.1.
- H2O + Tetradecenoyl-CoA (n-C14:1CoA) => CoA + H+ + Tetradecenoate (n-C14:1) in the cytosol. Fatty-acid-CoA thioesterase (tetradecenoate), no gene assigned.
- ATP [cytosol] + CoA [cytosol] + H+ [periplasm] + Hexadecanoate (n-C16:0) [periplasm] => AMP [cytosol] + H+ [cytosol] + Palmitoyl-CoA (n-C16:0CoA) [cytosol] + Diphosphate [cytosol]. Fatty-acid-CoA ligase (hexadecanoate transport via vectoral Co-A coupling), encoded by WP_091231091.1 or WP_091236811.1.
- H2O + Palmitoyl-CoA (n-C16:0CoA) => CoA + H+ + Hexadecanoate (n-C16:0) in the cytosol. Fatty-acid-CoA thioesterase (hexadecanoate) (EC 3.1.2.22), encoded by WP_091235024.1.
- ATP [cytosol] + CoA [cytosol] + H+ [periplasm] + Hexadecenoate (n-C16:1) [periplasm] => AMP [cytosol] + H+ [cytosol] + Hexadecenoyl-CoA (n-C16:1CoA) [cytosol] + Diphosphate [cytosol]. Fatty-acid-CoA ligase (hexadecenoate transport via vectoral Co-A coupling), encoded by WP_091231091.1 or WP_091236811.1.
- H2O + Hexadecenoyl-CoA (n-C16:1CoA) => CoA + H+ + Hexadecenoate (n-C16:1) in the cytosol. Fatty-acid-CoA thioesterase (hexadecenoate), encoded by WP_091235024.1.
- ATP [cytosol] + CoA [cytosol] + H+ [periplasm] + Octadecanoate (n-C18:0) [periplasm] => AMP [cytosol] + H+ [cytosol] + Diphosphate [cytosol] + Stearoyl-CoA (n-C18:0CoA) [cytosol]. Fatty-acid-CoA ligase (octadecanoate transport via vectoral Co-A coupling), encoded by WP_091231091.1 or WP_091236811.1.
- ATP [cytosol] + CoA [cytosol] + H+ [periplasm] + Octadecenoate (n-C18:1) [periplasm] => AMP [cytosol] + H+ [cytosol] + Octadecenoyl-CoA (n-C18:1CoA) [cytosol] + Diphosphate [cytosol]. Fatty-acid-CoA ligase (octadecenoate transport via vectoral Co-A coupling), encoded by WP_091231091.1 or WP_091236811.1.
- ATP [cytosol] + CoA [cytosol] + H+ [periplasm] + Hexanoate (n-C6:0) [periplasm] => AMP [cytosol] + H+ [cytosol] + Hexanoyl-CoA (n-C6:0CoA) [cytosol] + Diphosphate [cytosol]. Fatty-acid-CoA ligase (hexanoate transport via vectoral Co-A coupling), encoded by WP_091231091.1 or WP_091236811.1.
- H2O + Hexanoyl-CoA (n-C6:0CoA) => CoA + H+ + Hexanoate (n-C6:0) in the cytosol. Fatty-acid-CoA thioesterase (hexanoate), no gene assigned.
- ATP [cytosol] + CoA [cytosol] + H+ [periplasm] + Octanoate (n-C8:0) [periplasm] => AMP [cytosol] + H+ [cytosol] + Octanoyl-CoA (n-C8:0CoA) [cytosol] + Diphosphate [cytosol]. Fatty-acid-CoA ligase (octanoate transport via vectoral Co-A coupling), encoded by WP_091231091.1 or WP_091236811.1.
- Acetyl-CoA + D-Glucosamine 1-phosphate => N-Acetyl-D-glucosamine 1-phosphate + CoA + H+ in the cytosol. Glucosamine-1-phosphate N-acetyltransferase (EC 2.3.1.157), encoded by WP_091229200.1 or WP_091231365.1.
- N-Acetyl-D-glucosamine 1-phosphate + H+ + UTP => Diphosphate + UDP-N-acetyl-D-glucosamine in the cytosol. UDP-N-acetylglucosamine diphosphorylase (EC 2.7.7.23), encoded by WP_091229200.1 or WP_091231365.1.
- Phosphoenolpyruvate + UDP-N-acetyl-D-glucosamine => Phosphate + UDP-N-acetyl-3-O-(1-carboxyvinyl)-D-glucosamine in the cytosol. UDP-N-acetylglucosamine 1-carboxyvinyltransferase (EC 2.5.1.7), encoded by WP_091236763.1.
- H+ + NADPH + UDP-N-acetyl-3-O-(1-carboxyvinyl)-D-glucosamine => NADP+ + UDP-N-acetylmuramate in the cytosol. UDP-N-acetylenolpyruvoylglucosamine reductase (EC 1.3.1.98), encoded by WP_091233770.1.
- L-Alanine + ATP + UDP-N-acetylmuramate => ADP + H+ + Phosphate + UDP-N-acetylmuramoyl-L-alanine in the cytosol. UDP-N-acetylmuramoyl-L-alanine synthetase (EC 6.3.2.8), encoded by WP_091231380.1.
- ATP + D-Glutamate + UDP-N-acetylmuramoyl-L-alanine => ADP + H+ + Phosphate + UDP-N-acetylmuramoyl-L-alanyl-D-glutamate in the cytosol. UDP-N-acetylmuramoyl-L-alanyl-D-glutamate synthetase (EC 6.3.2.9), encoded by WP_091234834.1.
- Meso-2,6-Diaminoheptanedioate + ATP + UDP-N-acetylmuramoyl-L-alanyl-D-glutamate => ADP + H+ + Phosphate + UDP-N-acetylmuramoyl-L-alanyl-D-gamma-glutamyl-meso-2,6-diaminopimelate in the cytosol. UDP-N-acetylmuramoyl-L-alanyl-D-glutamyl-meso-2,6-diaminopimelate synthetase (EC 6.3.2.13), encoded by WP_091234791.1.
- CTP + D-Glucose 1-phosphate + H+ <=> Diphosphate + CDP-glucose in the cytosol. Alpha-D-glucose cytidylyltransferase (EC 2.7.7.33), no gene assigned.
- CDP-glucose => H2O + CDP-4-dehydro-6-deoxy-D-glucose in the cytosol. CDP glucose 4 6 dehydratase (EC 4.2.1.45), no gene assigned.
- H+ + NADH + CDP-4-dehydro-6-deoxy-D-glucose => H2O + NAD+ + CDP-4-dehydro-3-6-dideoxy-D-glucose in the cytosol. CDP 4 dehydro 6 deoxyglucose reductase, no gene assigned.
- H+ + NADH + CDP-4-dehydro-3-6-dideoxy-D-glucose => NAD+ + CDP-abequose in the cytosol. CDP abequose synthase, no gene assigned.
- DTTP + D-Glucose 1-phosphate + H+ => DTDPglucose + Diphosphate in the cytosol. Glucose-1-phosphate thymidylyltransferase (EC 2.7.7.24), encoded by WP_091230323.1 or WP_091230365.1.
- DTDPglucose => DTDP-4-dehydro-6-deoxy-D-glucose + H2O in the cytosol. DTDPglucose 4,6-dehydratase (EC 4.2.1.46), encoded by WP_091230321.1 or WP_091230368.1.
- DTDP-4-dehydro-6-deoxy-D-glucose => DTDP-4-dehydro-6-deoxy-L-mannose in the cytosol. DTDP-4-dehydrorhamnose 3,5-epimerase (EC 5.1.3.13), encoded by WP_091230325.1 or WP_091231186.1.
- DTDP-4-dehydro-6-deoxy-L-mannose + H+ + NADPH => DTDP-L-rhamnose + NADP+ in the cytosol. DTDP-4-dehydrorhamnose reductase (EC 1.1.1.133), encoded by WP_091230312.1.
- D-Fructose 6-phosphate + L-Glutamine => D-Glucosamine 6-phosphate + L-Glutamate in the cytosol. Glutamine-fructose-6-phosphate transaminase (EC 2.6.1.16), encoded by WP_091232194.1 or WP_091233155.1.
- D-Glucosamine 1-phosphate <=> D-Glucosamine 6-phosphate in the cytosol. Phosphoglucosamine mutase (EC 5.4.2.10), encoded by WP_091230304.1 or WP_091235963.1.
- D-Glutamate <=> L-Glutamate in the cytosol. Glutamate racemase (EC 5.1.1.3), encoded by WP_091230547.1.
- GDP + H+ + D-Mannose 1-phosphate => GDP-D-mannose + Phosphate in the cytosol. Mannose-1-phosphate guanylyltransferase (GDP) (EC 2.7.7.22), encoded by WP_091230566.1 or WP_091235943.1.
- H2O + Two linked disacharide pentapeptide and tripeptide murein units (uncrosslinked, middle of chain) => D-Alanine + Two linked disacharide tetrapeptide and tripeptide murein units (uncrosslinked, middle of chain) in the extracellular space. Murein D,D-carboxypeptidase (murein5p3p) (periplasm) (EC 3.4.16.4), encoded by WP_091231630.1.
- 2 Undecaprenyl-diphospho-N-acetylmuramoyl-(N-acetylglucosamine)-L-ala-D-glu-meso-2,6-diaminopimeloyl-D-ala-D-ala => 2 H+ + Two linked disacharide pentapeptide murein units (uncrosslinked, middle of chain) + 2 Undecaprenyl diphosphate in the extracellular space. Murein polymerizing transglycosylase, encoded by WP_091231395.1.
- Two linked disacharide pentapeptide murein units (uncrosslinked, middle of chain) => D-Alanine + Two disacharide linked murein units, pentapeptide crosslinked tetrapeptide (A2pm->D-ala) (middle of chain) in the extracellular space. Murein crosslinking transpeptidase 1A:(A2pm->D-ala) (periplasm), encoded by WP_091231395.1.
- H2O + Two disacharide linked murein units, pentapeptide crosslinked tetrapeptide (A2pm->D-ala) (middle of chain) => D-Alanine + Two disacharide linked murein units, tetrapeptide corsslinked tetrapeptide (A2pm->D-ala) (middle of chain) in the extracellular space. Murein D,D-carboxypeptidase (murein5px4p) (periplasm) (EC 3.4.16.4), encoded by WP_091231630.1.
- Two linked disacharide pentapeptide murein units (uncrosslinked, middle of chain) => D-Alanyl-D-alanine + Two disacharide linked murein units, pentapeptide corsslinked tripeptide (A2pm->A2pm) (middle of chain) in the extracellular space. Murein crosslinking transpeptidase 1B:(A2pm->A2pm) (periplasm), encoded by WP_091231395.1.
- H2O + Two linked disacharide pentapeptide murein units (uncrosslinked, middle of chain) => D-Alanine + Two linked disacharide pentapeptide and tetrapeptide murein units (uncrosslinked, middle of chain) in the extracellular space. Murein D,D-carboxypeptidase (murein5p5p) (periplasm) (EC 3.4.16.4), encoded by WP_091231630.1.
- H2O + Two linked disacharide pentapeptide and tetrapeptide murein units (uncrosslinked, middle of chain) => D-Alanine + Two linked disacharide tetrapeptide murein units (uncrosslinked, middle of chain) in the extracellular space. Murein D,D-carboxypeptidase (murein5p4p) (periplasm) (EC 3.4.16.4), encoded by WP_091231630.1.
- Two linked disacharide pentapeptide murein units (uncrosslinked, middle of chain) + Undecaprenyl-diphospho-N-acetylmuramoyl-(N-acetylglucosamine)-L-ala-D-glu-meso-2,6-diaminopimeloyl-D-ala-D-ala => H+ + Three linked disacharide pentapeptide murein units (uncrosslinked, middle of chain) + Undecaprenyl diphosphate in the extracellular space. Murein polymerizing transglycosylase 2 (three linked units), encoded by WP_091231395.1.
- Three linked disacharide pentapeptide murein units (uncrosslinked, middle of chain) => 2 D-Alanine + Three disacharide linked murein units (pentapeptide crosslinked tetrapeptide (A2pm->D-ala) tetrapeptide corsslinked tetrapeptide (A2pm->D-ala)) (middle of chain) in the extracellular space. Murein crosslinking transpeptidase 1A:(A2pm->D-ala) (periplasm), encoded by WP_091231395.1.
- H2O + Three disacharide linked murein units (pentapeptide crosslinked tetrapeptide (A2pm->D-ala) tetrapeptide corsslinked tetrapeptide (A2pm->D-ala)) (middle of chain) => D-Alanine + Three disacharide linked murein units (tetrapeptide crosslinked tetrapeptide (A2pm->D-ala) & tetrapeptide corsslinked tetrapeptide (A2pm->D-ala)) (middle of chain) in the extracellular space. Murein D,D-carboxypeptidase (murein5px4px4p) (periplasm) (EC 3.4.16.4), encoded by WP_091231630.1.
- H2O + Undecaprenyl diphosphate => H+ + Phosphate + Undecaprenyl phosphate in the extracellular space. Undecaprenyl-diphosphatase (periplasm), encoded by WP_091232888.1.
- Acetyl-CoA + Undecaprenyl diphosphate galactose-rhamnose-mannose-abequose => CoA + Undecaprenyl diphosphate galactose-rhamnose-mannose-abequose-acetyl in the cytosol. O-antigen Acetyl-Transferase, no gene assigned.
- H2O + Undecaprenyl diphosphate => H+ + Phosphate + Undecaprenyl phosphate in the cytosol. Undecaprenyl-diphosphatase, encoded by WP_091232888.1.
- H2O + 2 NAD+ + UDPglucose => 3 H+ + 2 NADH + UDP-D-glucuronate in the cytosol. UDPglucose 6-dehydrogenase (EC 1.1.1.22), encoded by WP_091231272.1.

Genes: WP_091234939.1, WP_091229834.1, WP_091233525.1, WP_091234933.1, WP_091236233.1, WP_091234912.1, WP_091234935.1, WP_091228903.1, WP_091234930.1, WP_091235024.1, WP_091231091.1, WP_091236811.1, WP_091229200.1, WP_091231365.1, WP_091230323.1, WP_091230365.1, WP_091232194.1, WP_091233155.1, WP_091230547.1, WP_091230566.1, WP_091235943.1, WP_091231395.1, WP_091231630.1, WP_091234831.1, WP_091230304.1, WP_091235963.1, WP_091230325.1, WP_091231186.1, WP_091230312.1, WP_091230321.1, WP_091230368.1, WP_091234791.1, WP_091236763.1, WP_091231491.1, WP_091234834.1, WP_091231380.1, WP_091233770.1, WP_091232888.1, WP_091231272.1, WP_091229886.1

Subsystem: Cell Envelope Biosynthesis